Thiamine metabolism - Micromonospora chalcea
KEGG pathway mchl00730
Organism: Micromonospora chalcea (Prokaryotes > Bacteria > Actinomycetota > Micromonospora)
Projected from a reference pathway through KEGG orthologs, so not all of it need apply to this organism.
Class: Metabolism > Metabolism of cofactors and vitamins

[Thiamine biosynthesis, prokaryotes, AIR (+ DXP/glycine) => TMP/TPP (module M00895, partly present)]
Step 1: Sulfur-carrier protein => Adenylyl-[sulfur-carrier protein]. Reaction R07459. No gene is listed for this step.
Step 2: Adenylyl-[sulfur-carrier protein] => Thiocarboxy-[sulfur-carrier protein]. Reaction R07461. No gene is listed for this step.
Step 3: New starting compound: Glycine => Iminoglycine. Glycine + Oxygen <=> Iminoglycine + Hydrogen peroxide (R07463, EC 1.4.3.19). Catalysed by glycine oxidase: thiO (PVK74_17595).
Step 4: 1-Deoxy-D-xylulose 5-phosphate + Iminoglycine + Thiocarboxy-[sulfur-carrier protein] => 2-[(2R,5Z)-2-Carboxy-4-methylthiazol-5(2H)-ylidene]ethyl phosphate. 1-Deoxy-D-xylulose 5-phosphate + Iminoglycine + Thiocarboxy-[sulfur-carrier protein] <=> 2-[(2R,5Z)-2-Carboxy-4-methylthiazol-5(2H)-ylidene]ethyl phosphate + Sulfur-carrier protein + 2 H2O (R10247, EC 2.8.1.10). Catalysed by thiazole synthase: PVK74_17585.
Step 5: 2-[(2R,5Z)-2-Carboxy-4-methylthiazol-5(2H)-ylidene]ethyl phosphate => 2-(2-Carboxy-4-methylthiazol-5-yl)ethyl phosphate. Reaction R09977. No gene is listed for this step.
Step 6: New starting compound: Aminoimidazole ribotide => 4-Amino-2-methyl-5-(phosphooxymethyl)pyrimidine. Aminoimidazole ribotide + S-Adenosyl-L-methionine <=> 4-Amino-2-methyl-5-(phosphooxymethyl)pyrimidine + 5'-Deoxyadenosine + L-Methionine + Formate + CO (R03472, EC 4.1.99.17). Catalysed by phosphomethylpyrimidine synthase: thiC (PVK74_17570).
Step 7: 4-Amino-2-methyl-5-(phosphooxymethyl)pyrimidine => 4-Amino-5-hydroxymethyl-2-methylpyrimidine diphosphate. ATP + 4-Amino-2-methyl-5-(phosphooxymethyl)pyrimidine <=> ADP + 4-Amino-5-hydroxymethyl-2-methylpyrimidine diphosphate (R04509, EC 2.7.4.7). Catalysed by hydroxymethylpyrimidine/phosphomethylpyrimidine kinase: thiD (PVK74_17575).
Step 8: 4-Amino-5-hydroxymethyl-2-methylpyrimidine diphosphate + 2-(2-Carboxy-4-methylthiazol-5-yl)ethyl phosphate => Thiamin monophosphate. 4-Amino-5-hydroxymethyl-2-methylpyrimidine diphosphate + 2-(2-Carboxy-4-methylthiazol-5-yl)ethyl phosphate <=> Thiamin monophosphate + Diphosphate + CO2 (R10712, EC 2.5.1.3). Catalysed by thiamine-phosphate pyrophosphorylase: PVK74_17580, thiE (PVK74_17600).
Step 9: Thiamin monophosphate => Thiamin diphosphate. ATP + Thiamin monophosphate <=> ADP + Thiamin diphosphate (R00617, EC 2.7.4.16). Catalysed by thiamine-monophosphate kinase: PVK74_09775, PVK74_27940.

[Thiamine salvage pathway, HMP/HET => TMP (module M00899, partly present)]
Step 1: 5-(2-Hydroxyethyl)-4-methylthiazole => 4-Methyl-5-(2-phosphooxyethyl)thiazole. Reaction R04448. No gene is listed for this step.
Step 2: New starting compound: 4-Amino-5-hydroxymethyl-2-methylpyrimidine => 4-Amino-2-methyl-5-(phosphooxymethyl)pyrimidine. ATP + 4-Amino-5-hydroxymethyl-2-methylpyrimidine <=> ADP + 4-Amino-2-methyl-5-(phosphooxymethyl)pyrimidine (R03471, EC 2.7.1.49). Catalysed by hydroxymethylpyrimidine/phosphomethylpyrimidine kinase: thiD.
Step 3: 4-Amino-2-methyl-5-(phosphooxymethyl)pyrimidine => 4-Amino-5-hydroxymethyl-2-methylpyrimidine diphosphate. Reaction R04509 (thiD), as in step 7 of module M00895.
Step 4: 4-Amino-5-hydroxymethyl-2-methylpyrimidine diphosphate + 4-Methyl-5-(2-phosphooxyethyl)thiazole => Thiamin monophosphate. 4-Amino-5-hydroxymethyl-2-methylpyrimidine diphosphate + 4-Methyl-5-(2-phosphooxyethyl)thiazole <=> Diphosphate + Thiamin monophosphate (R03223, EC 2.5.1.3). Catalysed by thiamine-phosphate pyrophosphorylase: PVK74_17580, thiE.

[Further reactions]
  Thiamin monophosphate => Thiamine. Thiamin monophosphate + H2O <=> Thiamine + Orthophosphate (R02135, EC 3.1.3.100). Catalysed by ribosome biogenesis GTPase / thiamine phosphate phosphatase: rsgA (PVK74_11805), rsgA (PVK74_16525).
  Thiamin diphosphate => Thiamin monophosphate. Thiamin diphosphate + H2O <=> Thiamin monophosphate + Orthophosphate (R00615, EC 3.6.1.-). Catalysed by ribosome biogenesis GTPase / thiamine phosphate phosphatase: rsgA.
  Thiamin diphosphate => Thiamin triphosphate. Thiamin diphosphate + ADP <=> Thiamin triphosphate + AMP (R11319, EC 2.7.4.3). Catalysed by adenylate kinase: PVK74_17680, PVK74_30450.
  D-Glyceraldehyde 3-phosphate + Pyruvate => 1-Deoxy-D-xylulose 5-phosphate. Pyruvate + D-Glyceraldehyde 3-phosphate <=> 1-Deoxy-D-xylulose 5-phosphate + CO2 (R05636, EC 2.2.1.7). Catalysed by 1-deoxy-D-xylulose-5-phosphate synthase: dxs (PVK74_29255).
  [Enzyme]-cysteine + L-Cysteine => [Enzyme]-S-sulfanylcysteine. [Enzyme]-cysteine + L-Cysteine <=> [Enzyme]-S-sulfanylcysteine + L-Alanine (R07460, EC 2.8.1.7). Catalysed by cysteine desulfurase: PVK74_13000, PVK74_27535.
